# Predicted complex BAK1-BAX-BBC3-BCL2L11 and others
Organism: Homo sapiens
Complex Portal accession: CPX-23181

Components:
BCL2L11 (Bcl-2-like protein 11, UniProt O43521)
BAX (Apoptosis regulator BAX, UniProt Q07812)
BAK1 (Bcl-2 homologous antagonist/killer, UniProt Q16611)
BCL2L15 (Bcl-2-like protein 15, UniProt Q5TBC7)
BBC3 (Bcl-2-binding component 3, isoforms 3/4, UniProt Q96PG8)

hu.MAP: huMAP3_07554.1
Evidence: machine learning method evidence used in automatic assertion (ECO:0008004)